Phenylacetate degradation in Paraburkholderia monticola

Class: Aromatic compound metabolism. Proteins placed by automatic annotation (unreviewed entries).

Member: phenylacetate--CoA ligase (EC 6.2.1.30). Genes: CI15_27600 (A0A149PGV0), CI15_13625 (A0A149PSW6)
  2-phenylacetate + ATP + CoA = phenylacetyl-CoA + AMP + diphosphate [RHEA:20956]
